# Nitrogen metabolism - Octadecabacter antarcticus
KEGG pathway oat00910
Organism: Octadecabacter antarcticus (Prokaryotes > Bacteria > Alphaproteobacteria > Octadecabacter)
Genes are placed on KEGG's reference pathway by orthology. The organism may not use every step.
Class: Metabolism > Energy metabolism

The biological process of the nitrogen cycle is a complex interplay among different microorganisms catalyzing different reactions, where nitrogen is found in various oxidation states ranging from +5 in nitrate to -3 in ammonia. The core nitrogen cycle involves four reduction pathways and two oxidation pathways. Nitrogen fixation is the process of reducing atmospheric molecular nitrogen to ammonia, a biologically useful reduced form incorporated into amino acids and other vital compounds. The ability of fixing atmospheric nitrogen by the nitrogenase enzyme complex is present in restricted prokaryotes (diazotrophs). The other reduction pathways are assimilatory nitrate reduction and dissimilatory nitrate reduction both for conversion to ammonia, and denitrification. Denitrification is a respiration in which nitrate or nitrite is reduced as a terminal electron acceptor under low oxygen or anoxic conditions, producing gaseous nitrogen compounds (N2, NO and N2O) to the atmosphere. The two oxidation pathways are nitrification and anaerobic ammonium oxidation (anammox). Nitrification is the oxidation of ammonia (NH3) with oxygen into nitrite followed by the oxidation of nitrite into nitrate. The first step is performed by ammonia-oxidizing microorganisms (e.g., Nitrosomonas and Nitrosococcus) and the second step by nitrite-oxidizing microorganisms (e.g., Nitrobacter). Anammox is a biochemical process of oxidizing ammonium (NH4+) into dinitrogen gas (N2) using nitrite as an electron acceptor. It occurs in the anammoxosome, a membrane bound compartment inside the cytoplasm, of anammox bacteria (e.g., Planctomycetes).

Assimilatory nitrate reduction, nitrate => ammonia (module M00531, complete in this genome):
1. Nitrate <=> Nitrite. Nitrite + Acceptor + H2O <=> Nitrate + Reduced acceptor (R00798, EC 1.7.99.-). Catalysed by assimilatory nitrate reductase catalytic subunit: nasA (OAN307_c02510).
2. Nitrite => Ammonia. Ammonia + 3 NAD+ + 2 H2O <=> Nitrite + 3 NADH + 3 H+ (R00787, EC 1.7.1.4). Catalysed by nitrite reductase [NAD(P)H] small subunit: nasE (OAN307_c02500); nitrite reductase [NAD(P)H] large subunit: nasD (OAN307_c02490). Alternatively: Ammonia + 3 NADP+ + 2 H2O <=> Nitrite + 3 NADPH + 3 H+ (R00789, EC 1.7.1.4). Catalysed by nitrite reductase [NAD(P)H] small subunit: nasE; nitrite reductase [NAD(P)H] large subunit: nasD.

Further reactions:
  Nitrite => Nitric oxide. Nitric oxide + H2O + Ferricytochrome c <=> Nitrite + Ferrocytochrome c + H+ (R00783, EC 1.7.2.1). Catalysed by nitrite reductase (NO-forming): OAN307_c07250.
  Nitrite => Nitric oxide. Nitric oxide + H2O + Oxidized azurin <=> Nitrite + Reduced azurin + H+ (R00785, EC 1.7.2.1). Catalysed by nitrite reductase (NO-forming): OAN307_c07250.
  Ammonia => L-Glutamine. ATP + L-Glutamate + Ammonia <=> ADP + Orthophosphate + L-Glutamine (R00253, EC 6.3.1.2). Catalysed by glutamine synthetase: OAN307_c24800, OAN307_c16020, OAN307_c16040, glnA (OAN307_c20510).
  L-Glutamate <=> Ammonia. L-Glutamate + NAD+ + H2O <=> 2-Oxoglutarate + Ammonia + NADH + H+ (R00243, EC 1.4.1.3). Catalysed by glutamate dehydrogenase (NAD(P)+): gluD (OAN307_c11280).
  L-Glutamate <=> Ammonia. L-Glutamate + NADP+ + H2O <=> 2-Oxoglutarate + Ammonia + NADPH + H+ (R00248, EC 1.4.1.13, 1.4.1.3). Catalysed by glutamate dehydrogenase (NAD(P)+): gluD; glutamate synthase (NADPH) large chain: gltB (OAN307_c45640); glutamate synthase (NADPH) small chain: gltD (OAN307_c45620).
  L-Glutamine => L-Glutamate. 2 L-Glutamate + NADP+ <=> L-Glutamine + 2-Oxoglutarate + NADPH + H+ (R00114, EC 1.4.1.13). Catalysed by glutamate synthase (NADPH) large chain: gltB; glutamate synthase (NADPH) small chain: gltD.
  CO2 => HCO3-. HCO3- + H+ <=> CO2 + H2O (R10092, EC 4.2.1.1). Catalysed by carbonic anhydrase: cynT (OAN307_c04750).
  HCO3- + Cyanate => Carbamate. Cyanate + H+ + HCO3- <=> CO2 + Carbamate (R03546, EC 4.2.1.104). Catalysed by cyanate lyase: cynS (OAN307_c10320).
  Nitrile => Ammonia. Nitrile + 2 H2O <=> Carboxylate + Ammonia (R00540, EC 3.5.5.1). Catalysed by nitrilase: OAN307_c22280.

Other genes on the map:
  OAN307_c02450: putative ABC-transporter ATP-binding protein [K15576]
  OAN307_c10360: hypothetical protein [K15576]
  OAN307_c02460: putative nitrate ABC transporter permease protein [K15577]
  OAN307_c10350: putative ABC bicarbonate/nitrate transporter permease protein [K15577]
  OAN307_c10340: putative ABC bicarbonate/nitrate transporter ATP-binding protein [K15578; EC 7.3.2.4]

Modules complete in this genome:
  Assimilatory nitrate reduction, nitrate => ammonia (M00531)
